# Coenzyme metabolism > iron-sulfur cluster assembly machinery > plastidial SUF system > transfer phase > assembly factor (IBA57)

Organism: Utricularia gibba
Source: MapMan bin assignment (PLAZA 5.0)

Genes assigned to this bin (1):
- unitig_749.g14128

Identifier: 7.11.1.2.4
Parent bin: Coenzyme metabolism > iron-sulfur cluster assembly machinery > plastidial SUF system > transfer phase
